A KEGG organism pathway
Organism: Carassius gibelio (silver crucian carp) (Eukaryotes > Animals > Fishes > Cypriniformes)
Genes are placed on KEGG's reference pathway by orthology. The organism may not use every step.

[Genes]
pole (127957707): DNA polymerase epsilon catalytic subunit A [K02324; EC 2.7.7.7]
pole2 (127933187): DNA polymerase epsilon subunit 2 [K02325; EC 2.7.7.7]
127976097: DNA polymerase epsilon subunit 2-like [K02325; EC 2.7.7.7]
pole3 (127958086): DNA polymerase epsilon subunit 3 [K02326; EC 2.7.7.7]
128006707: DNA polymerase epsilon subunit 3-like [K02326; EC 2.7.7.7]
127948092: DNA polymerase delta catalytic subunit-like [K02327; EC 2.7.7.7]
127952882: DNA polymerase delta catalytic subunit-like isoform X1 [K02327; EC 2.7.7.7]
pold2 (127963446): DNA polymerase delta subunit 2 [K02328]
127962955: DNA polymerase beta [K02330; EC 2.7.7.7, 4.2.99.-]
128019054: DNA polymerase beta-like [K02330; EC 2.7.7.7, 4.2.99.-]
polg (128014225): DNA polymerase gamma 1 [K02332; EC 2.7.7.7]
polg2 (128016246): DNA polymerase gamma 2 [K02333]
127941603: DNA polymerase delta subunit 3-like isoform X1 [K03504]
127985933: DNA polymerase delta subunit 3-like [K03504]
pold4 (127949206): DNA polymerase delta subunit 4 [K03505]
128017220: DNA polymerase delta subunit 4-like isoform X1 [K03505]
pole4 (127968476): DNA polymerase epsilon subunit 4 [K03506; EC 2.7.7.7]
128022551: DNA polymerase epsilon subunit 4-like [K03506; EC 2.7.7.7]
poll (127949609): DNA polymerase lambda [K03512; EC 2.7.7.7, 4.2.99.-]
mutyh (127963934): adenine DNA glycosylase [K03575; EC 3.2.2.31]
127957093: uracil-DNA glycosylase-like isoform X1 [K03648; EC 3.2.2.27]
ungb (127957388): uracil-DNA glycosylase [K03648; EC 3.2.2.27]
127957438: uracil-DNA glycosylase-like [K03648; EC 3.2.2.27]
127957828: uracil-DNA glycosylase-like isoform X1 [K03648; EC 3.2.2.27]
127957830: uracil-DNA glycosylase-like isoform X1 [K03648; EC 3.2.2.27]
127991155: uracil-DNA glycosylase-like [K03648; EC 3.2.2.27]
mpg (127953319): DNA-3-methyladenine glycosylase [K03652; EC 3.2.2.21]
ogg1 (127963172): N-glycosylase/DNA lyase [K03660; EC 3.2.2.-, 4.2.99.18]
127946346: flap endonuclease 1 [K04799; EC 3.1.-.-]
zgc:110269 (127951106): probable flap endonuclease 1 homolog [K04799; EC 3.1.-.-]
fen1 (128013222): flap endonuclease 1 [K04799; EC 3.1.-.-]
128027050: probable flap endonuclease 1 homolog isoform X1 [K04799; EC 3.1.-.-]
127966820: proliferating cell nuclear antigen-like [K04802]
128020938: proliferating cell nuclear antigen [K04802]
pnkp (127972517): bifunctional polynucleotide phosphatase/kinase [K08073; EC 3.1.3.32, 2.7.1.78]
neil1 (128014191): endonuclease 8-like 1 [K10567; EC 3.2.2.-, 4.2.99.18]
neil3 (127971928): endonuclease 8-like 3 isoform X1 [K10569; EC 3.2.2.-, 4.2.99.18]
127934752: DNA ligase 1-like [K10747; EC 6.5.1.1, 6.5.1.6, 6.5.1.7]
lig1 (127951483): DNA ligase 1 [K10747; EC 6.5.1.1, 6.5.1.6, 6.5.1.7]
127949187: replication factor C subunit 1-like isoform X1 [K10754]
127956984: LOW QUALITY PROTEIN: replication factor C subunit 1-like [K10754]
127942333: replication factor C subunit 2-like [K10755]
rfc4 (127967760): replication factor C subunit 4 [K10755]
127986603: replication factor C subunit 2-like [K10755]
127958425: replication factor C subunit 5-like isoform X1 [K10756]
rfc3 (127966468): replication factor C subunit 3 [K10756]
128014022: replication factor C subunit 5-like [K10756]
128021062: replication factor C subunit 3 [K10756]
127956617: DNA-(apurinic or apyrimidinic site) endonuclease-like isoform X1 [K10771; EC 3.1.11.2]
si:ch211-141o9.10 (127969390): probable endonuclease 4 isoform X1 [K10771; EC 3.1.11.2]
127978039: DNA-(apurinic or apyrimidinic site) endonuclease [K10771; EC 3.1.11.2]
127957195: endonuclease III-like protein 1 isoform X1 [K10773; EC 3.2.2.-, 4.2.99.18]
nthl1 (128019946): endonuclease III-like protein 1 isoform X1 [K10773; EC 3.2.2.-, 4.2.99.18]
127957260: DNA ligase 3-like isoform X1 [K10776; EC 6.5.1.1]
127995629: DNA ligase 3-like [K10776; EC 6.5.1.1]
127951314: poly [ADP-ribose] polymerase 2-like isoform X1 [K10798, K28005; EC 2.4.2.-, 2.4.2.30]
parp3 (127959487): protein mono-ADP-ribosyltransferase PARP3 isoform X1 [K10798; EC 2.4.2.-]
127964743: protein mono-ADP-ribosyltransferase PARP4-like isoform X1 [K10798; EC 2.4.2.-]
127965192: LOW QUALITY PROTEIN: protein mono-ADP-ribosyltransferase PARP4-like [K10798; EC 2.4.2.-]
128019683: protein mono-ADP-ribosyltransferase PARP4-like isoform X1 [K10798; EC 2.4.2.-]
128019684: protein mono-ADP-ribosyltransferase PARP4-like isoform X1 [K10798; EC 2.4.2.-]
128019685: protein mono-ADP-ribosyltransferase PARP4-like [K10798; EC 2.4.2.-]
128019686: protein mono-ADP-ribosyltransferase PARP4-like [K10798; EC 2.4.2.-]
128031794: poly [ADP-ribose] polymerase 2-like isoform X1 [K10798, K28005; EC 2.4.2.-, 2.4.2.30]
smug1 (127968151): single-strand-selective monofunctional uracil-DNA glycosylase 1 [K10800; EC 3.2.2.-]
128028586: single-strand selective monofunctional uracil DNA glycosylase-like [K10800; EC 3.2.2.-]
127966512: high mobility group-T protein-like [K10802]
127973167: high mobility group protein B1-like [K10802]
128021008: high mobility group protein B1-like [K10802]
hmgb1b (128029543): high mobility group protein B1b [K10802]
xrcc1 (127975276): DNA repair protein XRCC1 [K10803]
xndc1n (127985484): DNA repair protein XRCC1 [K10803]
127976760: tyrosyl-DNA phosphodiesterase 1-like [K10862; EC 3.1.4.-]
aptx (128020466): aprataxin isoform X1 [K10863; EC 3.6.1.70, 3.6.1.71, 3.6.1.72]
127946661: G/T mismatch-specific thymine DNA glycosylase-like [K20813; EC 3.2.2.29]
128013882: G/T mismatch-specific thymine DNA glycosylase-like isoform X1 [K20813; EC 3.2.2.29]
tdg.2 (128013884): G/T mismatch-specific thymine DNA glycosylase isoform X1 [K20813; EC 3.2.2.29]
127938729: poly [ADP-ribose] polymerase 1 [K24070; EC 2.4.2.30]
127983754: poly [ADP-ribose] polymerase 1-like [K24070; EC 2.4.2.30]

Name of this pathway: Base excision repair - Carassius gibelio (silver crucian carp)
KEGG pathway cgib03410
Class: Genetic Information Processing > Replication and repair
